Thiamine diphosphate biosynthesis in Marininema mesophilum

Class: Cofactor biosynthesis. Proteins placed by automatic annotation (unreviewed entries).

Sub-pathway: 4-methyl-5-(2-phosphoethyl)-thiazole from 5-(2-hydroxyethyl)-4-methylthiazole
Step 1 of 1: hydroxyethylthiazole kinase (EC 2.7.1.50). Genes: thiM (SAMN05444487_11161, A0A1H2ZGG5)
  5-(2-hydroxyethyl)-4-methylthiazole + ATP = 4-methyl-5-(2-phosphooxyethyl)-thiazole + ADP + H(+) [RHEA:24212]

Sub-pathway: thiamine phosphate from 4-amino-2-methyl-5-diphosphomethylpyrimidine and 4-methyl-5-(2-phosphoethyl)-thiazole
Step 1 of 1: thiamine phosphate synthase (EC 2.5.1.3). Genes: thiE (SAMN05444487_11160, A0A1H2ZGV9)
  2-(2-carboxy-4-methylthiazol-5-yl)ethyl phosphate + 4-amino-2-methyl-5-(diphosphooxymethyl)pyrimidine + 2 H(+) = thiamine phosphate + CO2 + diphosphate [RHEA:47848]
  4-methyl-5-(2-phosphooxyethyl)-thiazole + 4-amino-2-methyl-5-(diphosphooxymethyl)pyrimidine + H(+) = thiamine phosphate + diphosphate [RHEA:22328]
  2-[(2R,5Z)-2-carboxy-4-methylthiazol-5(2H)-ylidene]ethyl phosphate + 4-amino-2-methyl-5-(diphosphooxymethyl)pyrimidine + 2 H(+) = thiamine phosphate + CO2 + diphosphate [RHEA:47844]

Sub-pathway: thiamine diphosphate from thiamine phosphate
Step 1 of 1: thiamine-phosphate kinase (EC 2.7.4.16). Genes: thiL (SAMN05444487_1234, A0A1H3CI93)
  thiamine phosphate + ATP = thiamine diphosphate + ADP [RHEA:15913]

Not placed at a step:
Member: glycine oxidase (EC 1.4.3.19). Genes: SAMN05444487_101346 (A0A1H2R055)
  glycine + O2 + H2O = glyoxylate + H2O2 + NH4(+) [RHEA:11532]
Member: tRNA uracil 4-sulfurtransferase (EC 2.8.1.4). Genes: thiI (SAMN05444487_101288, A0A1H2QRM0)
  [ThiI sulfur-carrier protein]-S-sulfanyl-L-cysteine + a uridine in tRNA + 2 reduced [2Fe-2S]-[ferredoxin] + ATP + H(+) = [ThiI sulfur-carrier protein]-L-cysteine + a 4-thiouridine in tRNA + 2 oxidized [2Fe-2S]-[ferredoxin] + AMP + diphosphate [RHEA:24176]
  [ThiS sulfur-carrier protein]-C-terminal Gly-Gly-AMP + S-sulfanyl-L-cysteinyl-[cysteine desulfurase] + AH2 = [ThiS sulfur-carrier protein]-C-terminal-Gly-aminoethanethioate + L-cysteinyl-[cysteine desulfurase] + A + AMP + 2 H(+) [RHEA:43340]
Member: phosphomethylpyrimidine synthase (EC 4.1.99.17). Genes: thiC (SAMN05444487_11643, A0A1H3BBM5)
  5-amino-1-(5-phospho-beta-D-ribosyl)imidazole + S-adenosyl-L-methionine = 4-amino-2-methyl-5-(phosphooxymethyl)pyrimidine + CO + 5'-deoxyadenosine + formate + L-methionine + 3 H(+) [RHEA:24840]
Member: thiazole synthase (EC 2.8.1.10). Genes: thiG (SAMN05444487_101344, A0A1H2QZU6)
  [ThiS sulfur-carrier protein]-C-terminal-Gly-aminoethanethioate + 2-iminoacetate + 1-deoxy-D-xylulose 5-phosphate = [ThiS sulfur-carrier protein]-C-terminal Gly-Gly + 2-[(2R,5Z)-2-carboxy-4-methylthiazol-5(2H)-ylidene]ethyl phosphate + 2 H2O + H(+) [RHEA:26297]
